L-serine biosynthesis in Phenylobacterium haematophilum

Class: Amino-acid biosynthesis. Proteins placed by automatic annotation (unreviewed entries).

Sub-pathway: L-serine from 3-phospho-D-glycerate
Step 1 of 3: phosphoglycerate dehydrogenase (EC 1.1.1.95); 2-oxoglutarate reductase (EC 1.1.1.399). Genes: GGQ61_003254 (A0A840A299)
  (2R)-3-phosphoglycerate + NAD(+) = 3-phosphooxypyruvate + NADH + H(+) [RHEA:12641]
  (R)-2-hydroxyglutarate + NAD(+) = 2-oxoglutarate + NADH + H(+) [RHEA:49612]
Step 2 of 3: phosphoserine transaminase (EC 2.6.1.52). Genes: GGQ61_003255 (A0A840A3I7)
  O-phospho-L-serine + 2-oxoglutarate = 3-phosphooxypyruvate + L-glutamate [RHEA:14329]
  4-(phosphooxy)-L-threonine + 2-oxoglutarate = (R)-3-hydroxy-2-oxo-4-phosphooxybutanoate + L-glutamate [RHEA:16573]
Step 3 of 3: phosphoserine phosphatase (EC 3.1.3.3). Genes: GGQ61_002582 (A0A840A0P1)
  O-phospho-D-serine + H2O = D-serine + phosphate [RHEA:24873]
  O-phospho-L-serine + H2O = L-serine + phosphate [RHEA:21208]
